AGORA2 Lachnospiraceae nov ERR1022341: Aminosugar metabolism
Organism: Lachnospiraceae nov ERR1022341
14 reactions and 17 genes.
Reactions are grouped by the subsystem they have in other AGORA2 strains.

- N-acetyl-D-glucosamine 6-phosphate(2-) + Water -> Acetate + D-Glucosamine 6-phosphate in the cytoplasm. N-Acetylglucosamine-6-Phosphate Deacetylase (EC 3.5.1.25), encoded by ERR1022341.contigs.RAST.CDS.405.
- D-Glucosamine 6-phosphate + Water -> D-Fructose 6-phosphate + Ammonium in the cytoplasm. Glucosamine-6-Phosphate Deaminase (EC 3.5.99.6), encoded by ERR1022341.contigs.RAST.CDS.406.
- D-Fructose 6-phosphate + L-glutamine -> D-Glucosamine 6-phosphate + L-glutamate in the cytoplasm. Glutamine-Fructose-6-Phosphate Transaminase (EC 2.6.1.16), encoded by ERR1022341.contigs.RAST.CDS.1852.
- N,N-diacetylchitobiose + Water <-> 2 N-acetyl-D-glucosamine in the cytoplasm. Hexosaminidase (EC 3.2.1.52), encoded by ERR1022341.contigs.RAST.CDS.2240 or ERR1022341.contigs.RAST.CDS.2181.
- N-acetyl-D-glucosamine <-> N-acetyl-D-mannosamine in the cytoplasm. N-Acetylglucosamine 2-Epimerase (EC 5.1.3.8), encoded by ERR1022341.contigs.RAST.CDS.2838.
- N-acetyl-D-mannosamine + Water + Phosphoenolpyruvate -> N-acetylneuraminate + hydrogenphosphate in the cytoplasm. N-acetylneuraminate synthase (EC 2.5.1.56, 4.1.3.19), encoded by ERR1022341.contigs.RAST.CDS.289.
- N-acetylneuraminate + CTP -> CMP-N-acetyl-beta-neuraminate(2-) + Diphosphate in the cytoplasm. CMP Sialic Acid Synthase (EC 2.7.7.43), encoded by ERR1022341.contigs.RAST.CDS.2081 or ERR1022341.contigs.RAST.CDS.293.
- N-acetyl-D-mannosamine + ATP -> N-acetyl-D-mannosamine 6-phosphate(2-) + ADP + proton in the cytoplasm. N-Acetyl-D-Mannosamine Kinase (EC 2.7.1.60), encoded by ERR1022341.contigs.RAST.CDS.2184.
- N-Acetyl-D-glucosamine 1-phosphate + proton + UTP -> Diphosphate + UDP-N-acetyl-alpha-D-glucosamine(2-) in the cytoplasm. UDP-N-Acetylglucosamine Diphosphorylase (EC 2.7.7.23), encoded by (unknown gene and ERR1022341.contigs.RAST.CDS.768) or ERR1022341.contigs.RAST.CDS.3245.
- UDP-N-acetyl-alpha-D-glucosamine(2-) <-> UDP-N-acetyl-D-mannosamine in the cytoplasm. UDP-N-acetylglucosamine 2-epimerase (EC 5.1.3.14), no gene assigned.
- UDP-N-acetyl-D-mannosamine + Undecaprenyl diphospho N-acetyl-glucosamine <-> N-Acetyl-beta-D-mannosaminyl-1,4-N-acetyl-D- glucosaminyldiphosphoundecaprenol + proton + UDP in the cytoplasm. beta-1,4-N-acetylmannosaminyltransferase (EC 2.4.1.187), no gene assigned.
- UDP-N-acetyl-alpha-D-glucosamine(2-) <-> UDP-N-acetyl-D-galactosamine(2-) in the cytoplasm. UDP-N-Acetylglucosamine 4-Epimerase (EC 5.1.3.7), encoded by ERR1022341.contigs.RAST.CDS.3096 or ERR1022341.contigs.RAST.CDS.3244.
- Phosphoenolpyruvate + UDP-N-acetyl-alpha-D-glucosamine(2-) <-> hydrogenphosphate + UDP-N-acetyl-3-O-(1-carboxyvinyl)-D-glucosamine in the cytoplasm. UDP-N-acetylglucosamine 1-carboxyvinyltransferase (EC 2.5.1.7), encoded by ERR1022341.contigs.RAST.CDS.348 or ERR1022341.contigs.RAST.CDS.3235.
- UDP-D-galactose(2-) -> UDP-D-galacto-1,4-furanose in the cytoplasm. UDPgalactopyranose mutase (EC 5.4.99.9), encoded by ERR1022341.contigs.RAST.CDS.544.

Genes: ERR1022341.contigs.RAST.CDS.2838, ERR1022341.contigs.RAST.CDS.289, ERR1022341.contigs.RAST.CDS.405, ERR1022341.contigs.RAST.CDS.2240, ERR1022341.contigs.RAST.CDS.2181, ERR1022341.contigs.RAST.CDS.2184, ERR1022341.contigs.RAST.CDS.2081, ERR1022341.contigs.RAST.CDS.293, ERR1022341.contigs.RAST.CDS.406, ERR1022341.contigs.RAST.CDS.1852, ERR1022341.contigs.RAST.CDS.3096, ERR1022341.contigs.RAST.CDS.3244, ERR1022341.contigs.RAST.CDS.348, ERR1022341.contigs.RAST.CDS.3235, ERR1022341.contigs.RAST.CDS.768, ERR1022341.contigs.RAST.CDS.3245, ERR1022341.contigs.RAST.CDS.544